# Biotin metabolism - Corynebacterium hesseae
KEGG pathway ches00780
Organism: Corynebacterium hesseae (Prokaryotes > Bacteria > Actinomycetota > Corynebacterium)
Genes are placed on KEGG's reference pathway by orthology. The organism may not use every step.
Only part of this genome's gene assignments is listed here.
Class: Metabolism > Metabolism of cofactors and vitamins

Reactions:
  Dethiobiotin => Biotin. Dethiobiotin + Sulfur donor + 2 S-Adenosyl-L-methionine + 2 e- + 2 H+ <=> Biotin + 2 L-Methionine + 2 5'-Deoxyadenosine (R01078, EC 2.8.1.6). Catalysed by biotin synthase: bioB (R3O64_00315).
